# RNA processing > organelle machinery > RNA modification > C-to-U RNA editing > PPR-type RNA editing factor activities > RNA editing factor (PDM2)

Organism: Malus domestica
Source: MapMan bin assignment (PLAZA 5.0)

Genes assigned to this bin (1):
- MD15G1423900

Identifier: 16.11.3.3.4.60
Parent bin: RNA processing > organelle machinery > RNA modification > C-to-U RNA editing > PPR-type RNA editing factor activities
